Organism: Pseudonocardia asaccharolytica DSM 44247 = NBRC 16224. Proteins placed by automatic annotation (unreviewed entries).

Other members. Genes: PA7_26080 (A0A511D1W2)

Pathway: protein glycosylation (protein modification) in Pseudonocardia asaccharolytica DSM 44247 = NBRC 16224.
